# Bacterial chemotaxis - Hymenobacter qilianensis
KEGG pathway hqi02030
Organism: Hymenobacter qilianensis (Prokaryotes > Bacteria > Bacteroidota > Hymenobacter)
Genes are placed on KEGG's reference pathway by orthology. The organism may not use every step.
Class: Cellular Processes > Cell motility

Chemotaxis is the process by which cells sense chemical gradients in their environment and then move towards more favorable conditions. In chemotaxis, events at the receptors control autophosphorylation of the CheA histidine kinase, and the phosphohistidine is the substrate for the response regulator CheY, which catalyzes the transfer of the phosphoryl group to a conserved aspartate. The resulting CheY-P can interact with the switch mechanism in the motor. This interaction causes a change in behavior, such as in direction or speed of rotation of flagella.

Interactions and regulation (reference wiring, genes placed by orthology):
  H9L05_19430 [cheA] activates H9L05_19445 [cheY] and H9L05_14870 [cheB] group (H9L05_14870 [cheB], H9L05_19435 [cheB], H9L05_19440 [cheB], H9L05_14880 [cheBR], H9L05_14890 [cheBR]) by phosphorylation.
  H9L05_19445 [cheY] dissociates from H9L05_19425 [cheC].

Genes:
  H9L05_19430: chemotaxis protein CheA [K03407; EC 2.7.13.3]
  H9L05_19450: chemotaxis protein CheW [K03408]
  H9L05_19445: response regulator [K03413]
  H9L05_19425: chemotaxis protein CheC [K03410]
  H9L05_14870: chemotaxis protein CheB [K03412; EC 3.1.1.61, 3.5.1.44]
  H9L05_19435: hypothetical protein [K03412; EC 3.1.1.61, 3.5.1.44]
  H9L05_19440: hypothetical protein [K03412; EC 3.1.1.61, 3.5.1.44]
  H9L05_14880: hypothetical protein [K13924; EC 2.1.1.80, 3.1.1.61]
  H9L05_14890: PAS domain-containing protein [K13924; EC 2.1.1.80, 3.1.1.61]
